# Lipid metabolism > glycerolipid biosynthesis > cardiolipin

Organism: Coffea canephora
Source: MapMan bin assignment (PLAZA 5.0)

Lipid metabolism > glycerolipid biosynthesis > cardiolipin > cardiolipin synthase (1):
Cc09_g01900

Lipid metabolism > glycerolipid biosynthesis > cardiolipin > cardiolipin deacylase (1):
- Cc10_g02050

Identifier: 5.2.8
Parent bin: Lipid metabolism > glycerolipid biosynthesis
Child terms with annotated genes: Lipid metabolism > glycerolipid biosynthesis > cardiolipin > cardiolipin synthase (1); Lipid metabolism > glycerolipid biosynthesis > cardiolipin > cardiolipin deacylase (1)
